Organism: Metarhizium acridum CQMa 102. Proteins placed by automatic annotation (unreviewed entries).

Other members. Genes: MAC_00784 (E9DTE6), MAC_05348 (E9E650), MAC_05805 (E9E7F7), MAC_05924 (E9E7S6)

Pathway: oxidative phosphorylation (energy metabolism) in Metarhizium acridum CQMa 102.
